Organism: Thalassovita mediterranea. Proteins placed by automatic annotation (unreviewed entries).

Member: 4-hydroxybenzoate polyprenyltransferase (EC 2.5.1.39). Genes: ubiA (TM5383_01834, A0A0P1H2Y5)
  all-trans-octaprenyl diphosphate + 4-hydroxybenzoate = 4-hydroxy-3-(all-trans-octaprenyl)benzoate + diphosphate [RHEA:27782]
Member: 2-methoxy-6-polyprenyl-1,4-benzoquinol methylase (EC 2.1.1.201); demethylmenaquinone methyltransferase (EC 2.1.1.163). Genes: ubiE (TM5383_01553, A0A0P1HBX7)
  a 2-methoxy-6-(all-trans-polyprenyl)benzene-1,4-diol + S-adenosyl-L-methionine = a 5-methoxy-2-methyl-3-(all-trans-polyprenyl)benzene-1,4-diol + S-adenosyl-L-homocysteine + H(+) [RHEA:28286]
  a 2-demethylmenaquinol + S-adenosyl-L-methionine = a menaquinol + S-adenosyl-L-homocysteine + H(+) [RHEA:42640]
Member: 3-demethylubiquinol 3-O-methyltransferase (EC 2.1.1.64); 2-polyprenyl-6-hydroxyphenol methylase (EC 2.1.1.222). Genes: ubiG_1 (TM5383_02748, A0A0P1H6M0)
  a 3-demethylubiquinol + S-adenosyl-L-methionine = a ubiquinol + S-adenosyl-L-homocysteine + H(+) [RHEA:44380]
  a 3-(all-trans-polyprenyl)benzene-1,2-diol + S-adenosyl-L-methionine = a 2-methoxy-6-(all-trans-polyprenyl)phenol + S-adenosyl-L-homocysteine + H(+) [RHEA:31411]
Other members. Genes: ubiF_1 (TM5383_01081, A0A0P1GN03), ubiB_1 (TM5383_01554, A0A0P1GP78), ubiF_2 (TM5383_02363, A0A0P1HDQ4)

Pathway: ubiquinone biosynthesis (cofactor biosynthesis) in Thalassovita mediterranea.
